Lipid A biosynthesis in Haloglomus halophilum ZY41

Genome GCF_024298885.1 (Euryarchaeota); 1 of 9 orthologous groups present.

- LpxD, UDP-3-O-[3-hydroxymyristoyl] glucosamine N-acyltransferase (COG1044; EC 2.3.1.191): NL114_RS01390 (WP_254823017.1, 621 aa)
  a UDP-3-O-[(3R)-3-hydroxyacyl]-alpha-D-glucosamine + a (3R)-hydroxyacyl-[ACP] = a UDP-2-N,3-O-bis[(3R)-3-hydroxyacyl]-alpha-D-glucosamine + holo-[ACP] + H(+)
Not found in this genome: LpxA (COG1043), LpxC (COG0774), LpxB (COG0763), LpxK (COG1663), KdsA (COG2877), KdsB (COG1212), KdtA (COG1519), LpxP (COG1560)
